# RHBDL3
Organism: Homo sapiens
Evidence: text mining, prediction, high-throughput screens or automatic expansion of pathway diagrams; not curated as such by hand
Identifier: P58872
Protein name: Rhomboid-related protein 3

Text-mined or predicted regulation:
1. Transcription factors without a cited paper, each regulates transcription of RHBDL3: CEBPA, CTCF, E2F4, EGR1, FOS, FOXA1, GATA2, GATA3, HNF4A, MITF, STAT1, TAL1, TFAP2C [PAZAR, DoRothEA confidence D]